Regulon: Rsa1.0_00642.1_g00018.1 targets
Species: Raphanus sativus
Database: PlantRegMap
Method: promoter motif matches that lie in conserved elements or pass the FunTFBS conservation filter

Targets with a functional binding site (FunTFBS) (141):
Rsa1.0_04692.1_g00001.1, Rsa1.0_00769.1_g00009.1, Rsa1.0_03081.1_g00005.1, Rsa1.0_00064.1_g00041.1, Rsa1.0_06555.1_g00002.1, Rsa1.0_00207.1_g00020.1, Rsa1.0_00817.1_g00014.1, Rsa1.0_01789.1_g00003.1, Rsa1.0_00097.1_g00007.1, Rsa1.0_00856.1_g00009.1, Rsa1.0_01242.1_g00003.1, Rsa1.0_01648.1_g00007.1, Rsa1.0_01850.1_g00004.1, Rsa1.0_00827.1_g00012.1, Rsa1.0_03034.1_g00006.1, Rsa1.0_00556.1_g00023.1, Rsa1.0_00260.1_g00001.1, Rsa1.0_00033.1_g00027.1, Rsa1.0_06803.1_g00002.1, Rsa1.0_00871.1_g00004.1, Rsa1.0_00100.1_g00019.1, Rsa1.0_00122.1_g00024.1, Rsa1.0_00341.1_g00057.1, Rsa1.0_00349.1_g00014.1, Rsa1.0_00817.1_g00015.1,
Rsa1.0_00310.1_g00008.1, Rsa1.0_00178.1_g00020.1, Rsa1.0_00905.1_g00002.1, Rsa1.0_00575.1_g00011.1, Rsa1.0_01294.1_g00008.1, Rsa1.0_00196.1_g00018.1, Rsa1.0_00075.1_g00007.1, Rsa1.0_03279.1_g00004.1, Rsa1.0_00496.1_g00005.1, Rsa1.0_00618.1_g00001.1, Rsa1.0_01123.1_g00010.1, Rsa1.0_01196.1_g00003.1, Rsa1.0_06928.1_g00002.1, Rsa1.0_06930.1_g00001.1, Rsa1.0_00233.1_g00005.1, Rsa1.0_05266.1_g00002.1, Rsa1.0_00280.1_g00012.1, Rsa1.0_00010.1_g00004.1, Rsa1.0_00260.1_g00010.1, Rsa1.0_00905.1_g00003.1, Rsa1.0_02683.1_g00005.1, Rsa1.0_00308.1_g00019.1, Rsa1.0_00674.1_g00006.1, Rsa1.0_00416.1_g00012.1, Rsa1.0_00586.1_g00012.1,
Rsa1.0_00731.1_g00001.1, Rsa1.0_02068.1_g00012.1, Rsa1.0_04080.1_g00002.1, Rsa1.0_04057.1_g00003.1, Rsa1.0_00026.1_g00014.1, Rsa1.0_00496.1_g00006.1, Rsa1.0_00287.1_g00003.1, Rsa1.0_03502.1_g00003.1, Rsa1.0_00006.1_g00044.1, Rsa1.0_00088.1_g00020.1, Rsa1.0_00116.1_g00023.1, Rsa1.0_00038.1_g00024.1, Rsa1.0_00120.1_g00017.1, Rsa1.0_01777.1_g00003.1, Rsa1.0_03279.1_g00003.1, Rsa1.0_05039.1_g00001.1, Rsa1.0_00329.1_g00037.1, Rsa1.0_02022.1_g00006.1, Rsa1.0_00782.1_g00022.1, Rsa1.0_02401.1_g00007.1, Rsa1.0_00519.1_g00011.1, Rsa1.0_00152.1_g00034.1, Rsa1.0_00710.1_g00010.1, Rsa1.0_00116.1_g00003.1, Rsa1.0_00075.1_g00006.1,
Rsa1.0_00553.1_g00005.1, Rsa1.0_00706.1_g00034.1, Rsa1.0_01740.1_g00006.1, Rsa1.0_02247.1_g00004.1, Rsa1.0_00191.1_g00042.1, Rsa1.0_00693.1_g00006.1, Rsa1.0_00414.1_g00022.1, Rsa1.0_05823.1_g00001.1, Rsa1.0_00193.1_g00022.1, Rsa1.0_00054.1_g00018.1, Rsa1.0_00156.1_g00015.1, Rsa1.0_00045.1_g00041.1, Rsa1.0_00642.1_g00020.1, Rsa1.0_00119.1_g00055.1, Rsa1.0_00295.1_g00005.1, Rsa1.0_03053.1_g00004.1, Rsa1.0_04441.1_g00004.1, Rsa1.0_00878.1_g00009.1, Rsa1.0_00084.1_g00021.1, Rsa1.0_00119.1_g00009.1, Rsa1.0_00233.1_g00001.1, Rsa1.0_00287.1_g00021.1, Rsa1.0_00113.1_g00025.1, Rsa1.0_00533.1_g00018.1, Rsa1.0_00284.1_g00004.1,
Rsa1.0_00416.1_g00011.1, Rsa1.0_00951.1_g00022.1, Rsa1.0_05562.1_g00001.1, Rsa1.0_01716.1_g00004.1, Rsa1.0_01955.1_g00006.1, Rsa1.0_04863.1_g00003.1, Rsa1.0_01789.1_g00002.1, Rsa1.0_02226.1_g00007.1, Rsa1.0_00087.1_g00060.1, Rsa1.0_00845.1_g00010.1, Rsa1.0_05305.1_g00005.1, Rsa1.0_02848.1_g00006.1, Rsa1.0_00546.1_g00008.1, Rsa1.0_00006.1_g00043.1, Rsa1.0_01981.1_g00004.1, Rsa1.0_01432.1_g00006.1, Rsa1.0_00233.1_g00002.1, Rsa1.0_00122.1_g00018.1, Rsa1.0_01352.1_g00006.1, Rsa1.0_00380.1_g00021.1, Rsa1.0_00253.1_g00032.1, Rsa1.0_00213.1_g00027.1, Rsa1.0_00085.1_g00008.1, Rsa1.0_06803.1_g00003.1, Rsa1.0_05934.1_g00001.1,
Rsa1.0_00033.1_g00057.1, Rsa1.0_00037.1_g00039.1, Rsa1.0_05800.1_g00004.1, Rsa1.0_05202.1_g00001.1, Rsa1.0_01603.1_g00004.1, Rsa1.0_02628.1_g00001.1, Rsa1.0_00725.1_g00007.1, Rsa1.0_02039.1_g00003.1, Rsa1.0_00642.1_g00019.1, Rsa1.0_01294.1_g00003.1, Rsa1.0_03741.1_g00003.1, Rsa1.0_03204.1_g00001.1, Rsa1.0_00518.1_g00015.1, Rsa1.0_00109.1_g00006.1, Rsa1.0_00168.1_g00019.1, Rsa1.0_00810.1_g00006.1

Targets with a motif in a conserved element (717):
Rsa1.0_00002.1_g00056.1, Rsa1.0_00005.1_g00058.1, Rsa1.0_00007.1_g00009.1, Rsa1.0_00007.1_g00014.1, Rsa1.0_00008.1_g00045.1, Rsa1.0_00009.1_g00018.1, Rsa1.0_00012.1_g00012.1, Rsa1.0_00012.1_g00013.1, Rsa1.0_00015.1_g00049.1, Rsa1.0_00016.1_g00044.1, Rsa1.0_00016.1_g00118.1, Rsa1.0_00017.1_g00016.1, Rsa1.0_00017.1_g00066.1, Rsa1.0_00017.1_g00074.1, Rsa1.0_00017.1_g00083.1, Rsa1.0_00017.1_g00086.1, Rsa1.0_00018.1_g00004.1, Rsa1.0_00018.1_g00018.1, Rsa1.0_00020.1_g00018.1, Rsa1.0_00024.1_g00018.1, Rsa1.0_00025.1_g00038.1, Rsa1.0_00029.1_g00011.1, Rsa1.0_00029.1_g00038.1, Rsa1.0_00030.1_g00014.1, Rsa1.0_00030.1_g00017.1,
Rsa1.0_00030.1_g00032.1, Rsa1.0_00031.1_g00005.1, Rsa1.0_00033.1_g00004.1, Rsa1.0_00034.1_g00032.1, Rsa1.0_00035.1_g00015.1, Rsa1.0_00036.1_g00030.1, Rsa1.0_00037.1_g00032.1, Rsa1.0_00037.1_g00046.1, Rsa1.0_00038.1_g00005.1, Rsa1.0_00040.1_g00001.1, Rsa1.0_00040.1_g00024.1, Rsa1.0_00041.1_g00022.1, Rsa1.0_00042.1_g00018.1, Rsa1.0_00042.1_g00019.1, Rsa1.0_00042.1_g00030.1, Rsa1.0_00042.1_g00031.1, Rsa1.0_00044.1_g00013.1, Rsa1.0_00044.1_g00051.1, Rsa1.0_00047.1_g00003.1, Rsa1.0_00047.1_g00023.1, Rsa1.0_00048.1_g00003.1, Rsa1.0_00049.1_g00013.1, Rsa1.0_00052.1_g00023.1, Rsa1.0_00055.1_g00006.1, Rsa1.0_00055.1_g00007.1,
Rsa1.0_00055.1_g00012.1, Rsa1.0_00055.1_g00059.1, Rsa1.0_00056.1_g00024.1, Rsa1.0_00059.1_g00031.1, Rsa1.0_00060.1_g00056.1, Rsa1.0_00061.1_g00027.1, Rsa1.0_00065.1_g00057.1, Rsa1.0_00066.1_g00026.1, Rsa1.0_00069.1_g00017.1, Rsa1.0_00069.1_g00022.1, Rsa1.0_00071.1_g00002.1, Rsa1.0_00073.1_g00028.1, Rsa1.0_00078.1_g00016.1, Rsa1.0_00079.1_g00007.1, Rsa1.0_00082.1_g00006.1, Rsa1.0_00085.1_g00004.1, Rsa1.0_00085.1_g00020.1, Rsa1.0_00086.1_g00004.1, Rsa1.0_00086.1_g00026.1, Rsa1.0_00087.1_g00003.1, Rsa1.0_00087.1_g00019.1, Rsa1.0_00087.1_g00061.1, Rsa1.0_00087.1_g00064.1, Rsa1.0_00087.1_g00069.1, Rsa1.0_00088.1_g00003.1,
Rsa1.0_00088.1_g00025.1, Rsa1.0_00088.1_g00026.1, Rsa1.0_00089.1_g00027.1, Rsa1.0_00089.1_g00031.1, Rsa1.0_00089.1_g00058.1, Rsa1.0_00089.1_g00059.1, Rsa1.0_00092.1_g00028.1, Rsa1.0_00093.1_g00014.1, Rsa1.0_00093.1_g00024.1, Rsa1.0_00093.1_g00039.1, Rsa1.0_00093.1_g00040.1, Rsa1.0_00099.1_g00005.1, Rsa1.0_00100.1_g00022.1, Rsa1.0_00100.1_g00025.1, Rsa1.0_00100.1_g00042.1, Rsa1.0_00101.1_g00026.1, Rsa1.0_00102.1_g00023.1, Rsa1.0_00105.1_g00006.1, Rsa1.0_00105.1_g00007.1, Rsa1.0_00105.1_g00028.1, Rsa1.0_00107.1_g00013.1, Rsa1.0_00107.1_g00052.1, Rsa1.0_00107.1_g00059.1, Rsa1.0_00108.1_g00077.1, Rsa1.0_00108.1_g00078.1,
Rsa1.0_00110.1_g00024.1, Rsa1.0_00111.1_g00026.1, Rsa1.0_00111.1_g00069.1, Rsa1.0_00112.1_g00007.1, Rsa1.0_00114.1_g00006.1, Rsa1.0_00119.1_g00020.1, Rsa1.0_00119.1_g00021.1, Rsa1.0_00119.1_g00033.1, Rsa1.0_00119.1_g00039.1, Rsa1.0_00120.1_g00020.1, Rsa1.0_00121.1_g00005.1, Rsa1.0_00121.1_g00028.1, Rsa1.0_00121.1_g00043.1, Rsa1.0_00122.1_g00014.1, Rsa1.0_00123.1_g00056.1, Rsa1.0_00124.1_g00046.1, Rsa1.0_00127.1_g00020.1, Rsa1.0_00128.1_g00010.1, Rsa1.0_00129.1_g00024.1, Rsa1.0_00130.1_g00003.1, Rsa1.0_00131.1_g00004.1, Rsa1.0_00131.1_g00046.1, Rsa1.0_00133.1_g00013.1, Rsa1.0_00134.1_g00001.1, Rsa1.0_00135.1_g00006.1,
Rsa1.0_00138.1_g00006.1, Rsa1.0_00139.1_g00012.1, Rsa1.0_00139.1_g00048.1, Rsa1.0_00142.1_g00021.1, Rsa1.0_00144.1_g00008.1, Rsa1.0_00153.1_g00014.1, Rsa1.0_00153.1_g00023.1, Rsa1.0_00159.1_g00025.1, Rsa1.0_00161.1_g00018.1, Rsa1.0_00161.1_g00019.1, Rsa1.0_00161.1_g00028.1, Rsa1.0_00161.1_g00034.1, Rsa1.0_00163.1_g00022.1, Rsa1.0_00163.1_g00023.1, Rsa1.0_00166.1_g00008.1, Rsa1.0_00168.1_g00008.1, Rsa1.0_00168.1_g00023.1, Rsa1.0_00171.1_g00009.1, Rsa1.0_00171.1_g00016.1, Rsa1.0_00173.1_g00030.1, Rsa1.0_00178.1_g00008.1, Rsa1.0_00178.1_g00012.1, Rsa1.0_00179.1_g00033.1, Rsa1.0_00185.1_g00019.1, Rsa1.0_00185.1_g00020.1,
Rsa1.0_00190.1_g00001.1, Rsa1.0_00190.1_g00003.1, Rsa1.0_00190.1_g00004.1, Rsa1.0_00190.1_g00023.1, Rsa1.0_00191.1_g00015.1, Rsa1.0_00191.1_g00030.1, Rsa1.0_00193.1_g00001.1, Rsa1.0_00193.1_g00002.1, Rsa1.0_00194.1_g00014.1, Rsa1.0_00195.1_g00030.1, Rsa1.0_00196.1_g00022.1, Rsa1.0_00196.1_g00027.1, Rsa1.0_00201.1_g00014.1, Rsa1.0_00204.1_g00016.1, Rsa1.0_00207.1_g00031.1, Rsa1.0_00213.1_g00006.1, Rsa1.0_00213.1_g00009.1, Rsa1.0_00215.1_g00031.1, Rsa1.0_00216.1_g00008.1, Rsa1.0_00222.1_g00001.1, Rsa1.0_00223.1_g00002.1, Rsa1.0_00224.1_g00009.1, Rsa1.0_00224.1_g00037.1, Rsa1.0_00236.1_g00024.1, Rsa1.0_00237.1_g00002.1,
Rsa1.0_00237.1_g00036.1, Rsa1.0_00241.1_g00013.1, Rsa1.0_00246.1_g00020.1, Rsa1.0_00247.1_g00017.1, Rsa1.0_00247.1_g00018.1, Rsa1.0_00248.1_g00017.1, Rsa1.0_00248.1_g00018.1, Rsa1.0_00248.1_g00027.1, Rsa1.0_00250.1_g00019.1, Rsa1.0_00250.1_g00023.1, Rsa1.0_00252.1_g00009.1, Rsa1.0_00252.1_g00010.1, Rsa1.0_00254.1_g00004.1, Rsa1.0_00271.1_g00002.1, Rsa1.0_00277.1_g00010.1, Rsa1.0_00282.1_g00016.1, Rsa1.0_00285.1_g00019.1, Rsa1.0_00288.1_g00005.1, Rsa1.0_00288.1_g00015.1, Rsa1.0_00292.1_g00015.1, Rsa1.0_00293.1_g00012.1, Rsa1.0_00293.1_g00018.1, Rsa1.0_00294.1_g00023.1, Rsa1.0_00294.1_g00024.1, Rsa1.0_00300.1_g00021.1,
Rsa1.0_00302.1_g00008.1, Rsa1.0_00308.1_g00016.1, Rsa1.0_00314.1_g00005.1, Rsa1.0_00321.1_g00003.1, Rsa1.0_00321.1_g00012.1, Rsa1.0_00321.1_g00013.1, Rsa1.0_00324.1_g00001.1, Rsa1.0_00324.1_g00022.1, Rsa1.0_00330.1_g00012.1, Rsa1.0_00339.1_g00006.1, Rsa1.0_00339.1_g00014.1, Rsa1.0_00339.1_g00019.1, Rsa1.0_00341.1_g00003.1, Rsa1.0_00341.1_g00004.1, Rsa1.0_00351.1_g00034.1, Rsa1.0_00354.1_g00011.1, Rsa1.0_00360.1_g00016.1, Rsa1.0_00363.1_g00019.1, Rsa1.0_00363.1_g00022.1, Rsa1.0_00365.1_g00017.1, Rsa1.0_00366.1_g00004.1, Rsa1.0_00369.1_g00018.1, Rsa1.0_00369.1_g00022.1, Rsa1.0_00370.1_g00003.1, Rsa1.0_00373.1_g00001.1,
Rsa1.0_00377.1_g00003.1, Rsa1.0_00378.1_g00013.1, Rsa1.0_00380.1_g00013.1, Rsa1.0_00382.1_g00007.1, Rsa1.0_00382.1_g00008.1, Rsa1.0_00382.1_g00030.1, Rsa1.0_00383.1_g00013.1, Rsa1.0_00389.1_g00004.1, Rsa1.0_00389.1_g00006.1, Rsa1.0_00392.1_g00015.1, Rsa1.0_00392.1_g00016.1, Rsa1.0_00394.1_g00026.1, Rsa1.0_00398.1_g00017.1, Rsa1.0_00401.1_g00001.1, Rsa1.0_00401.1_g00014.1, Rsa1.0_00402.1_g00012.1, Rsa1.0_00408.1_g00019.1, Rsa1.0_00410.1_g00005.1, Rsa1.0_00410.1_g00006.1, Rsa1.0_00414.1_g00002.1, Rsa1.0_00416.1_g00020.1, Rsa1.0_00417.1_g00014.1, Rsa1.0_00434.1_g00016.1, Rsa1.0_00435.1_g00012.1, Rsa1.0_00435.1_g00019.1,
Rsa1.0_00435.1_g00020.1, Rsa1.0_00436.1_g00011.1, Rsa1.0_00446.1_g00017.1, Rsa1.0_00451.1_g00007.1, Rsa1.0_00451.1_g00020.1, Rsa1.0_00453.1_g00011.1, Rsa1.0_00453.1_g00016.1, Rsa1.0_00454.1_g00005.1, Rsa1.0_00457.1_g00008.1, Rsa1.0_00457.1_g00036.1, Rsa1.0_00457.1_g00037.1, Rsa1.0_00460.1_g00023.1, Rsa1.0_00469.1_g00008.1, Rsa1.0_00471.1_g00006.1, Rsa1.0_00471.1_g00021.1, Rsa1.0_00476.1_g00003.1, Rsa1.0_00479.1_g00006.1, Rsa1.0_00482.1_g00004.1, Rsa1.0_00483.1_g00009.1, Rsa1.0_00497.1_g00010.1, Rsa1.0_00500.1_g00002.1, Rsa1.0_00502.1_g00020.1, Rsa1.0_00503.1_g00022.1, Rsa1.0_00507.1_g00002.1, Rsa1.0_00507.1_g00013.1,
Rsa1.0_00507.1_g00014.1, Rsa1.0_00509.1_g00012.1, Rsa1.0_00512.1_g00005.1, Rsa1.0_00512.1_g00006.1, Rsa1.0_00522.1_g00005.1, Rsa1.0_00524.1_g00009.1, Rsa1.0_00524.1_g00010.1, Rsa1.0_00524.1_g00022.1, Rsa1.0_00526.1_g00010.1, Rsa1.0_00527.1_g00007.1, Rsa1.0_00533.1_g00017.1, Rsa1.0_00540.1_g00014.1, Rsa1.0_00542.1_g00003.1, Rsa1.0_00544.1_g00003.1, Rsa1.0_00546.1_g00020.1, Rsa1.0_00552.1_g00023.1, Rsa1.0_00554.1_g00016.1, Rsa1.0_00556.1_g00026.1, Rsa1.0_00561.1_g00002.1, Rsa1.0_00562.1_g00012.1, Rsa1.0_00564.1_g00016.1, Rsa1.0_00566.1_g00013.1, Rsa1.0_00570.1_g00002.1, Rsa1.0_00570.1_g00006.1, Rsa1.0_00571.1_g00029.1,
Rsa1.0_00576.1_g00013.1, Rsa1.0_00577.1_g00021.1, Rsa1.0_00580.1_g00008.1, Rsa1.0_00580.1_g00009.1, Rsa1.0_00586.1_g00015.1, Rsa1.0_00602.1_g00013.1, Rsa1.0_00621.1_g00010.1, Rsa1.0_00628.1_g00002.1, Rsa1.0_00628.1_g00003.1, Rsa1.0_00629.1_g00011.1, Rsa1.0_00632.1_g00026.1, Rsa1.0_00633.1_g00002.1, Rsa1.0_00635.1_g00003.1, Rsa1.0_00635.1_g00004.1, Rsa1.0_00637.1_g00006.1, Rsa1.0_00637.1_g00007.1, Rsa1.0_00645.1_g00007.1, Rsa1.0_00645.1_g00008.1, Rsa1.0_00651.1_g00014.1, Rsa1.0_00651.1_g00018.1, Rsa1.0_00653.1_g00011.1, Rsa1.0_00654.1_g00006.1, Rsa1.0_00655.1_g00003.1, Rsa1.0_00657.1_g00013.1, Rsa1.0_00664.1_g00004.1,
Rsa1.0_00664.1_g00010.1, Rsa1.0_00679.1_g00014.1, Rsa1.0_00679.1_g00015.1, Rsa1.0_00686.1_g00016.1, Rsa1.0_00690.1_g00002.1, Rsa1.0_00690.1_g00016.1, Rsa1.0_00700.1_g00007.1, Rsa1.0_00702.1_g00007.1, Rsa1.0_00706.1_g00005.1, Rsa1.0_00708.1_g00005.1, Rsa1.0_00710.1_g00012.1, Rsa1.0_00710.1_g00014.1, Rsa1.0_00722.1_g00003.1, Rsa1.0_00723.1_g00011.1, Rsa1.0_00736.1_g00002.1, Rsa1.0_00736.1_g00017.1, Rsa1.0_00737.1_g00005.1, Rsa1.0_00740.1_g00022.1, Rsa1.0_00762.1_g00009.1, Rsa1.0_00763.1_g00006.1, Rsa1.0_00770.1_g00016.1, Rsa1.0_00773.1_g00012.1, Rsa1.0_00778.1_g00011.1, Rsa1.0_00780.1_g00005.1, Rsa1.0_00782.1_g00018.1,
Rsa1.0_00800.1_g00008.1, Rsa1.0_00800.1_g00009.1, Rsa1.0_00804.1_g00002.1, Rsa1.0_00804.1_g00003.1, Rsa1.0_00813.1_g00012.1, Rsa1.0_00816.1_g00005.1, Rsa1.0_00816.1_g00017.1, Rsa1.0_00816.1_g00036.1, Rsa1.0_00817.1_g00006.1, Rsa1.0_00825.1_g00001.1, Rsa1.0_00825.1_g00002.1, Rsa1.0_00835.1_g00004.1, Rsa1.0_00843.1_g00006.1, Rsa1.0_00847.1_g00006.1, Rsa1.0_00858.1_g00006.1, Rsa1.0_00858.1_g00007.1, Rsa1.0_00858.1_g00008.1, Rsa1.0_00860.1_g00005.1, Rsa1.0_00868.1_g00010.1, Rsa1.0_00876.1_g00013.1, Rsa1.0_00879.1_g00007.1, Rsa1.0_00890.1_g00010.1, Rsa1.0_00890.1_g00032.1, Rsa1.0_00898.1_g00011.1, Rsa1.0_00898.1_g00012.1,
Rsa1.0_00898.1_g00015.1, Rsa1.0_00908.1_g00001.1, Rsa1.0_00914.1_g00013.1, Rsa1.0_00915.1_g00022.1, Rsa1.0_00920.1_g00012.1, Rsa1.0_00920.1_g00013.1, Rsa1.0_00921.1_g00005.1, Rsa1.0_00938.1_g00003.1, Rsa1.0_00939.1_g00016.1, Rsa1.0_00951.1_g00019.1, Rsa1.0_00954.1_g00008.1, Rsa1.0_00961.1_g00003.1, Rsa1.0_00964.1_g00016.1, Rsa1.0_00981.1_g00006.1, Rsa1.0_00995.1_g00006.1, Rsa1.0_01001.1_g00008.1, Rsa1.0_01008.1_g00002.1, Rsa1.0_01008.1_g00003.1, Rsa1.0_01018.1_g00005.1, Rsa1.0_01023.1_g00004.1, Rsa1.0_01026.1_g00005.1, Rsa1.0_01026.1_g00009.1, Rsa1.0_01044.1_g00002.1, Rsa1.0_01078.1_g00012.1, Rsa1.0_01086.1_g00001.1,
Rsa1.0_01105.1_g00010.1, Rsa1.0_01112.1_g00002.1, Rsa1.0_01112.1_g00012.1, Rsa1.0_01117.1_g00006.1, Rsa1.0_01117.1_g00007.1, Rsa1.0_01121.1_g00005.1, Rsa1.0_01124.1_g00001.1, Rsa1.0_01134.1_g00006.1, Rsa1.0_01137.1_g00010.1, Rsa1.0_01149.1_g00013.1, Rsa1.0_01160.1_g00004.1, Rsa1.0_01164.1_g00001.1, Rsa1.0_01191.1_g00003.1, Rsa1.0_01204.1_g00008.1, Rsa1.0_01206.1_g00006.1, Rsa1.0_01221.1_g00004.1, Rsa1.0_01221.1_g00005.1, Rsa1.0_01232.1_g00006.1, Rsa1.0_01233.1_g00003.1, Rsa1.0_01238.1_g00005.1, Rsa1.0_01241.1_g00001.1, Rsa1.0_01242.1_g00001.1, Rsa1.0_01242.1_g00002.1, Rsa1.0_01251.1_g00007.1, Rsa1.0_01277.1_g00004.1,
Rsa1.0_01311.1_g00008.1, Rsa1.0_01322.1_g00011.1, Rsa1.0_01326.1_g00007.1, Rsa1.0_01352.1_g00012.1, Rsa1.0_01360.1_g00011.1, Rsa1.0_01382.1_g00006.1, Rsa1.0_01382.1_g00007.1, Rsa1.0_01382.1_g00008.1, Rsa1.0_01388.1_g00003.1, Rsa1.0_01391.1_g00003.1, Rsa1.0_01409.1_g00003.1, Rsa1.0_01411.1_g00004.1, Rsa1.0_01412.1_g00005.1, Rsa1.0_01414.1_g00002.1, Rsa1.0_01414.1_g00006.1, Rsa1.0_01433.1_g00002.1, Rsa1.0_01438.1_g00001.1, Rsa1.0_01444.1_g00010.1, Rsa1.0_01444.1_g00011.1, Rsa1.0_01461.1_g00001.1, Rsa1.0_01466.1_g00010.1, Rsa1.0_01469.1_g00008.1, Rsa1.0_01476.1_g00011.1, Rsa1.0_01485.1_g00008.1, Rsa1.0_01485.1_g00010.1,
Rsa1.0_01493.1_g00008.1, Rsa1.0_01495.1_g00008.1, Rsa1.0_01513.1_g00004.1, Rsa1.0_01526.1_g00006.1, Rsa1.0_01530.1_g00004.1, Rsa1.0_01536.1_g00006.1, Rsa1.0_01559.1_g00010.1, Rsa1.0_01561.1_g00008.1, Rsa1.0_01572.1_g00001.1, Rsa1.0_01573.1_g00001.1, Rsa1.0_01573.1_g00002.1, Rsa1.0_01579.1_g00002.1, Rsa1.0_01591.1_g00015.1, Rsa1.0_01593.1_g00004.1, Rsa1.0_01595.1_g00010.1, Rsa1.0_01617.1_g00002.1, Rsa1.0_01651.1_g00001.1, Rsa1.0_01654.1_g00008.1, Rsa1.0_01659.1_g00009.1, Rsa1.0_01677.1_g00001.1, Rsa1.0_01679.1_g00001.1, Rsa1.0_01692.1_g00004.1, Rsa1.0_01696.1_g00012.1, Rsa1.0_01704.1_g00004.1, Rsa1.0_01712.1_g00002.1,
Rsa1.0_01724.1_g00006.1, Rsa1.0_01729.1_g00008.1, Rsa1.0_01731.1_g00006.1, Rsa1.0_01735.1_g00002.1, Rsa1.0_01738.1_g00002.1, Rsa1.0_01749.1_g00002.1, Rsa1.0_01749.1_g00003.1, Rsa1.0_01763.1_g00007.1, Rsa1.0_01767.1_g00005.1, Rsa1.0_01786.1_g00011.1, Rsa1.0_01786.1_g00012.1, Rsa1.0_01805.1_g00002.1, Rsa1.0_01821.1_g00002.1, Rsa1.0_01832.1_g00007.1, Rsa1.0_01832.1_g00008.1, Rsa1.0_01835.1_g00004.1, Rsa1.0_01835.1_g00008.1, Rsa1.0_01842.1_g00007.1, Rsa1.0_01846.1_g00001.1, Rsa1.0_01850.1_g00002.1, Rsa1.0_01850.1_g00003.1, Rsa1.0_01853.1_g00003.1, Rsa1.0_01855.1_g00004.1, Rsa1.0_01855.1_g00005.1, Rsa1.0_01859.1_g00002.1,
Rsa1.0_01884.1_g00008.1, Rsa1.0_01889.1_g00005.1, Rsa1.0_01889.1_g00006.1, Rsa1.0_01923.1_g00004.1, Rsa1.0_01923.1_g00008.1, Rsa1.0_01924.1_g00001.1, Rsa1.0_01955.1_g00005.1, Rsa1.0_01958.1_g00012.1, Rsa1.0_01960.1_g00003.1, Rsa1.0_01960.1_g00004.1, Rsa1.0_01960.1_g00010.1, Rsa1.0_01962.1_g00008.1, Rsa1.0_01962.1_g00009.1, Rsa1.0_01964.1_g00006.1, Rsa1.0_01985.1_g00001.1, Rsa1.0_01993.1_g00002.1, Rsa1.0_01996.1_g00003.1, Rsa1.0_02000.1_g00004.1, Rsa1.0_02030.1_g00004.1, Rsa1.0_02030.1_g00010.1, Rsa1.0_02034.1_g00006.1, Rsa1.0_02054.1_g00002.1, Rsa1.0_02068.1_g00003.1, Rsa1.0_02086.1_g00002.1, Rsa1.0_02087.1_g00005.1,
Rsa1.0_02089.1_g00003.1, Rsa1.0_02104.1_g00001.1, Rsa1.0_02157.1_g00012.1, Rsa1.0_02159.1_g00005.1, Rsa1.0_02178.1_g00002.1, Rsa1.0_02196.1_g00005.1, Rsa1.0_02224.1_g00002.1, Rsa1.0_02242.1_g00002.1, Rsa1.0_02244.1_g00004.1, Rsa1.0_02256.1_g00002.1, Rsa1.0_02294.1_g00005.1, Rsa1.0_02331.1_g00004.1, Rsa1.0_02347.1_g00002.1, Rsa1.0_02374.1_g00003.1, Rsa1.0_02384.1_g00003.1, Rsa1.0_02431.1_g00006.1, Rsa1.0_02449.1_g00007.1, Rsa1.0_02457.1_g00001.1, Rsa1.0_02500.1_g00003.1, Rsa1.0_02526.1_g00004.1, Rsa1.0_02533.1_g00003.1, Rsa1.0_02536.1_g00003.1, Rsa1.0_02550.1_g00017.1, Rsa1.0_02571.1_g00006.1, Rsa1.0_02593.1_g00006.1,
Rsa1.0_02596.1_g00001.1, Rsa1.0_02598.1_g00001.1, Rsa1.0_02625.1_g00001.1, Rsa1.0_02625.1_g00002.1, Rsa1.0_02625.1_g00009.1, Rsa1.0_02647.1_g00002.1, Rsa1.0_02659.1_g00006.1, Rsa1.0_02663.1_g00007.1, Rsa1.0_02667.1_g00003.1, Rsa1.0_02672.1_g00002.1, Rsa1.0_02672.1_g00006.1, Rsa1.0_02700.1_g00003.1, Rsa1.0_02707.1_g00004.1, Rsa1.0_02707.1_g00005.1, Rsa1.0_02729.1_g00003.1, Rsa1.0_02782.1_g00002.1, Rsa1.0_02782.1_g00004.1, Rsa1.0_02786.1_g00003.1, Rsa1.0_02798.1_g00003.1, Rsa1.0_02807.1_g00007.1, Rsa1.0_02808.1_g00001.1, Rsa1.0_02834.1_g00004.1, Rsa1.0_02837.1_g00001.1, Rsa1.0_02901.1_g00004.1, Rsa1.0_02911.1_g00007.1,
Rsa1.0_02923.1_g00001.1, Rsa1.0_02948.1_g00006.1, Rsa1.0_02955.1_g00004.1, Rsa1.0_02996.1_g00004.1, Rsa1.0_03005.1_g00001.1, Rsa1.0_03005.1_g00002.1, Rsa1.0_03007.1_g00005.1, Rsa1.0_03010.1_g00004.1, Rsa1.0_03015.1_g00003.1, Rsa1.0_03060.1_g00002.1, Rsa1.0_03073.1_g00001.1, Rsa1.0_03077.1_g00003.1, Rsa1.0_03104.1_g00002.1, Rsa1.0_03107.1_g00004.1, Rsa1.0_03138.1_g00005.1, Rsa1.0_03141.1_g00007.1, Rsa1.0_03155.1_g00002.1, Rsa1.0_03168.1_g00005.1, Rsa1.0_03168.1_g00006.1, Rsa1.0_03190.1_g00004.1, Rsa1.0_03223.1_g00004.1, Rsa1.0_03264.1_g00005.1, Rsa1.0_03280.1_g00007.1, Rsa1.0_03288.1_g00003.1, Rsa1.0_03290.1_g00002.1,
Rsa1.0_03290.1_g00003.1, Rsa1.0_03291.1_g00002.1, Rsa1.0_03292.1_g00001.1, Rsa1.0_03323.1_g00002.1, Rsa1.0_03330.1_g00001.1, Rsa1.0_03342.1_g00004.1, Rsa1.0_03342.1_g00005.1, Rsa1.0_03344.1_g00004.1, Rsa1.0_03354.1_g00005.1, Rsa1.0_03368.1_g00004.1, Rsa1.0_03407.1_g00001.1, Rsa1.0_03428.1_g00001.1, Rsa1.0_03463.1_g00004.1, Rsa1.0_03469.1_g00004.1, Rsa1.0_03524.1_g00005.1, Rsa1.0_03554.1_g00003.1, Rsa1.0_03556.1_g00002.1, Rsa1.0_03561.1_g00002.1, Rsa1.0_03574.1_g00003.1, Rsa1.0_03574.1_g00004.1, Rsa1.0_03584.1_g00003.1, Rsa1.0_03663.1_g00001.1, Rsa1.0_03664.1_g00005.1, Rsa1.0_03664.1_g00007.1, Rsa1.0_03713.1_g00006.1,
Rsa1.0_03714.1_g00004.1, Rsa1.0_03742.1_g00004.1, Rsa1.0_03776.1_g00001.1, Rsa1.0_03787.1_g00003.1, Rsa1.0_03799.1_g00002.1, Rsa1.0_03799.1_g00003.1, Rsa1.0_03865.1_g00004.1, Rsa1.0_03932.1_g00004.1, Rsa1.0_03936.1_g00003.1, Rsa1.0_03936.1_g00004.1, Rsa1.0_03943.1_g00006.1, Rsa1.0_03997.1_g00001.1, Rsa1.0_04033.1_g00003.1, Rsa1.0_04045.1_g00002.1, Rsa1.0_04045.1_g00003.1, Rsa1.0_04057.1_g00002.1, Rsa1.0_04081.1_g00004.1, Rsa1.0_04097.1_g00002.1, Rsa1.0_04107.1_g00001.1, Rsa1.0_04107.1_g00002.1, Rsa1.0_04112.1_g00001.1, Rsa1.0_04124.1_g00004.1, Rsa1.0_04124.1_g00005.1, Rsa1.0_04223.1_g00003.1, Rsa1.0_04236.1_g00005.1,
Rsa1.0_04248.1_g00004.1, Rsa1.0_04266.1_g00001.1, Rsa1.0_04268.1_g00001.1, Rsa1.0_04318.1_g00003.1, Rsa1.0_04332.1_g00004.1, Rsa1.0_04370.1_g00003.1, Rsa1.0_04386.1_g00002.1, Rsa1.0_04387.1_g00004.1, Rsa1.0_04387.1_g00005.1, Rsa1.0_04388.1_g00002.1, Rsa1.0_04405.1_g00003.1, Rsa1.0_04469.1_g00001.1, Rsa1.0_04554.1_g00005.1, Rsa1.0_04643.1_g00001.1, Rsa1.0_04651.1_g00003.1, Rsa1.0_04651.1_g00004.1, Rsa1.0_04714.1_g00001.1, Rsa1.0_04779.1_g00002.1, Rsa1.0_04784.1_g00001.1, Rsa1.0_04794.1_g00001.1, Rsa1.0_04804.1_g00002.1, Rsa1.0_04852.1_g00001.1, Rsa1.0_04878.1_g00002.1, Rsa1.0_04914.1_g00001.1, Rsa1.0_05051.1_g00001.1,
Rsa1.0_05166.1_g00004.1, Rsa1.0_05279.1_g00002.1, Rsa1.0_05293.1_g00001.1, Rsa1.0_05305.1_g00003.1, Rsa1.0_05317.1_g00003.1, Rsa1.0_05322.1_g00001.1, Rsa1.0_05505.1_g00004.1, Rsa1.0_05528.1_g00002.1, Rsa1.0_05562.1_g00002.1, Rsa1.0_05562.1_g00003.1, Rsa1.0_05571.1_g00001.1, Rsa1.0_05653.1_g00001.1, Rsa1.0_05668.1_g00001.1, Rsa1.0_05710.1_g00001.1, Rsa1.0_05710.1_g00002.1, Rsa1.0_05726.1_g00003.1, Rsa1.0_05739.1_g00001.1, Rsa1.0_05754.1_g00002.1, Rsa1.0_05785.1_g00003.1, Rsa1.0_05870.1_g00003.1, Rsa1.0_05947.1_g00003.1, Rsa1.0_05947.1_g00004.1, Rsa1.0_06168.1_g00001.1, Rsa1.0_06403.1_g00002.1, Rsa1.0_06522.1_g00002.1,
Rsa1.0_06569.1_g00001.1, Rsa1.0_06690.1_g00001.1, Rsa1.0_06698.1_g00001.1, Rsa1.0_06707.1_g00002.1, Rsa1.0_06784.1_g00001.1, Rsa1.0_06787.1_g00002.1, Rsa1.0_06898.1_g00003.1, Rsa1.0_06900.1_g00005.1, Rsa1.0_06939.1_g00002.1, Rsa1.0_06939.1_g00003.1, Rsa1.0_06940.1_g00002.1, Rsa1.0_07010.1_g00002.1, Rsa1.0_07996.1_g00003.1, Rsa1.0_07996.1_g00004.1, Rsa1.0_08048.1_g00002.1, Rsa1.0_08468.1_g00002.1, Rsa1.0_14183.1_g00001.1
